Urate degradation in Diaporthe ampelina

Class: Purine metabolism. Proteins placed by automatic annotation (unreviewed entries).

Sub-pathway: (S)-allantoin from urate
Step 1 of 3: factor independent urate hydroxylase (EC 1.7.3.3). Genes: UCDDA912_g08553 (A0A0G2FBF2)
  urate + O2 + H2O = 5-hydroxyisourate + H2O2 [RHEA:21368]
